Organism: Brassica rapa
Source: PlantRegMap

Genes with the motif in their promoter (1841):
LOC103249156, LOC103249163, LOC103827518, LOC103827541, LOC103827599, LOC103827630, LOC103827632, LOC103827654, LOC103827673, LOC103827677, LOC103827693, LOC103827725, LOC103827730, LOC103827765, LOC103827821, LOC103827845, LOC103827853, LOC103827861, LOC103827891, LOC103827892, LOC103827897, LOC103827910, LOC103827924, LOC103827943, LOC103827993,
LOC103827996, LOC103828006, LOC103828012, LOC103828043, LOC103828062, LOC103828065, LOC103828103, LOC103828133, LOC103828146, LOC103828185, LOC103828216, LOC103828238, LOC103828291, LOC103828300, LOC103828317, LOC103828354, LOC103828437, LOC103828459, LOC103828527, LOC103828540, LOC103828563, LOC103828613, LOC103828629, LOC103828663, LOC103828664,
LOC103828677, LOC103828730, LOC103828737, LOC103828920, LOC103828921, LOC103828933, LOC103828972, LOC103828991, LOC103828998, LOC103829000, LOC103829018, LOC103829033, LOC103829051, LOC103829107, LOC103829129, LOC103829205, LOC103829227, LOC103829253, LOC103829318, LOC103829347, LOC103829487, LOC103829600, LOC103829620, LOC103829625, LOC103829647,
LOC103829711, LOC103829727, LOC103829735, LOC103829736, LOC103829746, LOC103829764, LOC103829787, LOC103829899, LOC103829945, LOC103829960, LOC103829997, LOC103830060, LOC103830124, LOC103830164, LOC103830197, LOC103830206, LOC103830252, LOC103830278, LOC103830385, LOC103830394, LOC103830415, LOC103830438, LOC103830447, LOC103830453, LOC103830462,
LOC103830475, LOC103830529, LOC103830532, LOC103830536, LOC103830587, LOC103830601, LOC103830605, LOC103830618, LOC103830647, LOC103830657, LOC103830666, LOC103830727, LOC103830739, LOC103830740, LOC103830751, LOC103830807, LOC103830820, LOC103830877, LOC103830965, LOC103830975, LOC103831037, LOC103831063, LOC103831073, LOC103831081, LOC103831082,
LOC103831084, LOC103831104, LOC103831174, LOC103831187, LOC103831262, LOC103831263, LOC103831315, LOC103831357, LOC103831402, LOC103831411, LOC103831437, LOC103831480, LOC103831484, LOC103831533, LOC103831555, LOC103831589, LOC103831591, LOC103831612, LOC103831656, LOC103831659, LOC103831698, LOC103831699, LOC103831711, LOC103831770, LOC103831785,
LOC103831800, LOC103831857, LOC103831920, LOC103831931, LOC103832003, LOC103832111, LOC103832135, LOC103832158, LOC103832186, LOC103832200, LOC103832235, LOC103832237, LOC103832253, LOC103832257, LOC103832270, LOC103832284, LOC103832296, LOC103832420, LOC103832432, LOC103832477, LOC103832492, LOC103832525, LOC103832550, LOC103832569, LOC103832591,
LOC103832598, LOC103832628, LOC103832653, LOC103832737, LOC103832743, LOC103832775, LOC103832787, LOC103832821, LOC103832823, LOC103832853, LOC103832881, LOC103832882, LOC103832909, LOC103832938, LOC103832946, LOC103832966, LOC103832976, LOC103832990, LOC103833005, LOC103833015, LOC103833021, LOC103833022, LOC103833025, LOC103833042, LOC103833043,
LOC103833061, LOC103833077, LOC103833082, LOC103833092, LOC103833161, LOC103833167, LOC103833184, LOC103833198, LOC103833228, LOC103833290, LOC103833292, LOC103833303, LOC103833384, LOC103833426, LOC103833478, LOC103833501, LOC103833503, LOC103833504, LOC103833550, LOC103833584, LOC103833588, LOC103833624, LOC103833664, LOC103833672, LOC103833733,
LOC103833781, LOC103833818, LOC103833831, LOC103833854, LOC103833873, LOC103833893, LOC103833923, LOC103833942, LOC103833958, LOC103833969, LOC103833978, LOC103834007, LOC103834102, LOC103834120, LOC103834189, LOC103834197, LOC103834265, LOC103834362, LOC103834375, LOC103834381, LOC103834402, LOC103834425, LOC103834439, LOC103834442, LOC103834445,
LOC103834472, LOC103834516, LOC103834574, LOC103834586, LOC103834592, LOC103834621, LOC103834719, LOC103834765, LOC103834842, LOC103834845, LOC103834890, LOC103834891, LOC103834906, LOC103834928, LOC103834995, LOC103835020, LOC103835041, LOC103835049, LOC103835097, LOC103835131, LOC103835138, LOC103835154, LOC103835155, LOC103835159, LOC103835162,
LOC103835164, LOC103835214, LOC103835233, LOC103835265, LOC103835267, LOC103835274, LOC103835277, LOC103835327, LOC103835341, LOC103835383, LOC103835404, LOC103835406, LOC103835456, LOC103835489, LOC103835514, LOC103835547, LOC103835566, LOC103835588, LOC103835626, LOC103835630, LOC103835644, LOC103835708, LOC103835750, LOC103835764, LOC103835795,
LOC103835799, LOC103835806, LOC103835883, LOC103835896, LOC103835929, LOC103835944, LOC103835955, LOC103835959, LOC103835981, LOC103836002, LOC103836004, LOC103836018, LOC103836054, LOC103836086, LOC103836124, LOC103836135, LOC103836305, LOC103836353, LOC103836367, LOC103836393, LOC103836402, LOC103836404, LOC103836427, LOC103836428, LOC103836482,
LOC103836483, LOC103836509, LOC103836524, LOC103836528, LOC103836529, LOC103836534, LOC103836548, LOC103836554, LOC103836555, LOC103836607, LOC103836609, LOC103836646, LOC103836697, LOC103836711, LOC103836753, LOC103836812, LOC103836829, LOC103836928, LOC103836989, LOC103837003, LOC103837014, LOC103837018, LOC103837041, LOC103837047, LOC103837079,
LOC103837108, LOC103837117, LOC103837157, LOC103837173, LOC103837209, LOC103837215, LOC103837271, LOC103837278, LOC103837280, LOC103837313, LOC103837316, LOC103837346, LOC103837377, LOC103837378, LOC103837387, LOC103837391, LOC103837408, LOC103837428, LOC103837513, LOC103837514, LOC103837517, LOC103837565, LOC103837573, LOC103837574, LOC103837597,
LOC103837600, LOC103837642, LOC103837675, LOC103837691, LOC103837700, LOC103837708, LOC103837772, LOC103837815, LOC103837836, LOC103837912, LOC103837914, LOC103838002, LOC103838011, LOC103838012, LOC103838033, LOC103838051, LOC103838060, LOC103838117, LOC103838118, LOC103838146, LOC103838152, LOC103838171, LOC103838193, LOC103838215, LOC103838216,
LOC103838222, LOC103838227, LOC103838229, LOC103838236, LOC103838245, LOC103838400, LOC103838413, LOC103838417, LOC103838426, LOC103838427, LOC103838435, LOC103838467, LOC103838489, LOC103838513, LOC103838541, LOC103838554, LOC103838592, LOC103838642, LOC103838665, LOC103838731, LOC103838737, LOC103838841, LOC103838845, LOC103838858, LOC103838867,
LOC103838952, LOC103838953, LOC103839023, LOC103839024, LOC103839042, LOC103839044, LOC103839078, LOC103839087, LOC103839101, LOC103839114, LOC103839135, LOC103839159, LOC103839227, LOC103839269, LOC103839274, LOC103839280, LOC103839296, LOC103839328, LOC103839334, LOC103839348, LOC103839392, LOC103839427, LOC103839434, LOC103839472, LOC103839527,
LOC103839559, LOC103839604, LOC103839610, LOC103839625, LOC103839628, LOC103839639, LOC103839651, LOC103839655, LOC103839665, LOC103839728, LOC103839766, LOC103839773, LOC103839774, LOC103839777, LOC103839803, LOC103839843, LOC103839893, LOC103839914, LOC103839967, LOC103839969, LOC103839975, LOC103840013, LOC103840045, LOC103840047, LOC103840079,
LOC103840136, LOC103840146, LOC103840158, LOC103840172, LOC103840248, LOC103840251, LOC103840263, LOC103840320, LOC103840340, LOC103840343, LOC103840352, LOC103840353, LOC103840389, LOC103840390, LOC103840395, LOC103840405, LOC103840443, LOC103840447, LOC103840480, LOC103840482, LOC103840495, LOC103840502, LOC103840573, LOC103840595, LOC103840610,
LOC103840663, LOC103840708, LOC103840732, LOC103840790, LOC103840813, LOC103840822, LOC103840842, LOC103840947, LOC103840949, LOC103840986, LOC103840987, LOC103841036, LOC103841054, LOC103841093, LOC103841117, LOC103841129, LOC103841130, LOC103841145, LOC103841160, LOC103841190, LOC103841215, LOC103841232, LOC103841280, LOC103841302, LOC103841378,
LOC103841442, LOC103841450, LOC103841463, LOC103841468, LOC103841481, LOC103841515, LOC103841537, LOC103841566, LOC103841569, LOC103841571, LOC103841580, LOC103841583, LOC103841599, LOC103841626, LOC103841646, LOC103841717, LOC103841725, LOC103841768, LOC103841803, LOC103841886, LOC103841925, LOC103841927, LOC103841984, LOC103842021, LOC103842035,
LOC103842055, LOC103842056, LOC103842063, LOC103842126, LOC103842175, LOC103842238, LOC103842247, LOC103842257, LOC103842264, LOC103842282, LOC103842290, LOC103842296, LOC103842303, LOC103842331, LOC103842371, LOC103842389, LOC103842421, LOC103842435, LOC103842475, LOC103842510, LOC103842535, LOC103842558, LOC103842582, LOC103842623, LOC103842631,
LOC103842663, LOC103842727, LOC103842742, LOC103842754, LOC103842768, LOC103842771, LOC103842809, LOC103842826, LOC103842846, LOC103842847, LOC103842885, LOC103842898, LOC103842920, LOC103842936, LOC103843019, LOC103843020, LOC103843021, LOC103843031, LOC103843068, LOC103843078, LOC103843137, LOC103843146, LOC103843149, LOC103843152, LOC103843180,
LOC103843241, LOC103843251, LOC103843300, LOC103843310, LOC103843311, LOC103843333, LOC103843339, LOC103843379, LOC103843380, LOC103843391, LOC103843420, LOC103843445, LOC103843446, LOC103843557, LOC103843558, LOC103843564, LOC103843596, LOC103843603, LOC103843605, LOC103843659, LOC103843678, LOC103843714, LOC103843720, LOC103843723, LOC103843729,
LOC103843748, LOC103843770, LOC103843777, LOC103843799, LOC103843803, LOC103843823, LOC103843852, LOC103843944, LOC103843968, LOC103843996, LOC103844018, LOC103844083, LOC103844086, LOC103844107, LOC103844172, LOC103844181, LOC103844215, LOC103844248, LOC103844299, LOC103844331, LOC103844357, LOC103844365, LOC103844406, LOC103844441, LOC103844512,
LOC103844527, LOC103844597, LOC103844621, LOC103844648, LOC103844683, LOC103844690, LOC103844744, LOC103844768, LOC103844805, LOC103844822, LOC103844826, LOC103844858, LOC103844864, LOC103844949, LOC103844995, LOC103845001, LOC103845008, LOC103845029, LOC103845038, LOC103845143, LOC103845153, LOC103845166, LOC103845182, LOC103845184, LOC103845198,
LOC103845242, LOC103845269, LOC103845285, LOC103845303, LOC103845339, LOC103845363, LOC103845365, LOC103845440, LOC103845443, LOC103845456, LOC103845459, LOC103845511, LOC103845514, LOC103845527, LOC103845539, LOC103845561, LOC103845590, LOC103845614, LOC103845624, LOC103845626, LOC103845636, LOC103845637, LOC103845638, LOC103845703, LOC103845724,
LOC103845780, LOC103845800, LOC103845829, LOC103845830, LOC103845843, LOC103845885, LOC103845886, LOC103845937, LOC103845957, LOC103845986, LOC103846034, LOC103846039, LOC103846075, LOC103846101, LOC103846171, LOC103846176, LOC103846268, LOC103846271, LOC103846275, LOC103846282, LOC103846297, LOC103846308, LOC103846321, LOC103846378, LOC103846386,
LOC103846399, LOC103846412, LOC103846417, LOC103846445, LOC103846454, LOC103846474, LOC103846490, LOC103846497, LOC103846528, LOC103846540, LOC103846655, LOC103846656, LOC103846677, LOC103846686, LOC103846691, LOC103846709, LOC103846728, LOC103846732, LOC103846734, LOC103846756, LOC103846757, LOC103846791, LOC103846793, LOC103846832, LOC103846863,
LOC103846894, LOC103846932, LOC103846957, LOC103847058, LOC103847061, LOC103847128, LOC103847139, LOC103847216, LOC103847222, LOC103847251, LOC103847256, LOC103847265, LOC103847310, LOC103847343, LOC103847374, LOC103847397, LOC103847410, LOC103847442, LOC103847448, LOC103847474, LOC103847487, LOC103847525, LOC103847545, LOC103847560, LOC103847578,
LOC103847609, LOC103847623, LOC103847639, LOC103847660, LOC103847696, LOC103847737, LOC103847742, LOC103847862, LOC103847873, LOC103847932, LOC103847983, LOC103847996, LOC103848034, LOC103848046, LOC103848047, LOC103848060, LOC103848101, LOC103848107, LOC103848108, LOC103848169, LOC103848202, LOC103848206, LOC103848209, LOC103848222, LOC103848235,
LOC103848366, LOC103848416, LOC103848452, LOC103848464, LOC103848506, LOC103848546, LOC103848559, LOC103848586, LOC103848602, LOC103848648, LOC103848719, LOC103848720, LOC103848758, LOC103848812, LOC103848826, LOC103848847, LOC103848858, LOC103848864, LOC103848914, LOC103848915, LOC103848955, LOC103848957, LOC103848959, LOC103848998, LOC103848999,
LOC103849023, LOC103849030, LOC103849052, LOC103849057, LOC103849075, LOC103849186, LOC103849200, LOC103849254, LOC103849260, LOC103849263, LOC103849266, LOC103849334, LOC103849351, LOC103849354, LOC103849428, LOC103849453, LOC103849529, LOC103849538, LOC103849539, LOC103849553, LOC103849561, LOC103849669, LOC103849681, LOC103849701, LOC103849724,
LOC103849732, LOC103849746, LOC103849785, LOC103849842, LOC103849893, LOC103849926, LOC103849932, LOC103849944, LOC103849982, LOC103850006, LOC103850042, LOC103850078, LOC103850097, LOC103850122, LOC103850161, LOC103850205, LOC103850247, LOC103850278, LOC103850318, LOC103850320, LOC103850332, LOC103850404, LOC103850424, LOC103850432, LOC103850473,
LOC103850502, LOC103850512, LOC103850527, LOC103850533, LOC103850547, LOC103850566, LOC103850666, LOC103850678, LOC103850695, LOC103850737, LOC103850746, LOC103850769, LOC103850770, LOC103850790, LOC103850886, LOC103850905, LOC103850964, LOC103851021, LOC103851022, LOC103851068, LOC103851117, LOC103851133, LOC103851198, LOC103851234, LOC103851244,
LOC103851252, LOC103851271, LOC103851366, LOC103851412, LOC103851451, LOC103851467, LOC103851488, LOC103851492, LOC103851497, LOC103851576, LOC103851611, LOC103851621, LOC103851642, LOC103851742, LOC103851787, LOC103851817, LOC103851834, LOC103851837, LOC103851840, LOC103851858, LOC103851884, LOC103851898, LOC103851904, LOC103851965, LOC103851982,
LOC103852029, LOC103852030, LOC103852045, LOC103852064, LOC103852100, LOC103852136, LOC103852138, LOC103852139, LOC103852176, LOC103852178, LOC103852227, LOC103852234, LOC103852255, LOC103852319, LOC103852333, LOC103852388, LOC103852400, LOC103852417, LOC103852441, LOC103852459, LOC103852465, LOC103852484, LOC103852485, LOC103852500, LOC103852526,
LOC103852556, LOC103852561, LOC103852570, LOC103852620, LOC103852645, LOC103852674, LOC103852737, LOC103852758, LOC103852782, LOC103852788, LOC103852811, LOC103852825, LOC103852835, LOC103852836, LOC103852853, LOC103852859, LOC103852892, LOC103852945, LOC103852982, LOC103853109, LOC103853130, LOC103853146, LOC103853191, LOC103853208, LOC103853215,
LOC103853225, LOC103853248, LOC103853257, LOC103853271, LOC103853276, LOC103853318, LOC103853350, LOC103853390, LOC103853419, LOC103853439, LOC103853494, LOC103853509, LOC103853523, LOC103853536, LOC103853537, LOC103853560, LOC103853566, LOC103853576, LOC103853599, LOC103853623, LOC103853633, LOC103853642, LOC103853662, LOC103853717, LOC103853764,
LOC103853802, LOC103853833, LOC103853845, LOC103853878, LOC103853949, LOC103853962, LOC103853965, LOC103853988, LOC103853995, LOC103854005, LOC103854008, LOC103854013, LOC103854038, LOC103854047, LOC103854068, LOC103854091, LOC103854095, LOC103854111, LOC103854114, LOC103854147, LOC103854194, LOC103854247, LOC103854274, LOC103854277, LOC103854281,
LOC103854303, LOC103854339, LOC103854341, LOC103854373, LOC103854389, LOC103854403, LOC103854417, LOC103854493, LOC103854550, LOC103854555, LOC103854576, LOC103854590, LOC103854616, LOC103854656, LOC103854661, LOC103854685, LOC103854692, LOC103854745, LOC103854852, LOC103854897, LOC103854900, LOC103854911, LOC103854974, LOC103854980, LOC103855020,
LOC103855030, LOC103855074, LOC103855099, LOC103855104, LOC103855140, LOC103855231, LOC103855233, LOC103855236, LOC103855247, LOC103855262, LOC103855263, LOC103855278, LOC103855307, LOC103855402, LOC103855442, LOC103855508, LOC103855529, LOC103855539, LOC103855542, LOC103855544, LOC103855558, LOC103855587, LOC103855623, LOC103855658, LOC103855684,
LOC103855799, LOC103855886, LOC103855931, LOC103855949, LOC103855962, LOC103855963, LOC103855994, LOC103856010, LOC103856030, LOC103856042, LOC103856046, LOC103856047, LOC103856078, LOC103856079, LOC103856130, LOC103856147, LOC103856149, LOC103856154, LOC103856181, LOC103856209, LOC103856222, LOC103856259, LOC103856385, LOC103856443, LOC103856473,
LOC103856583, LOC103856614, LOC103856632, LOC103856645, LOC103856650, LOC103856654, LOC103856660, LOC103856695, LOC103856703, LOC103856740, LOC103856763, LOC103856795, LOC103856800, LOC103856813, LOC103856896, LOC103856910, LOC103856919, LOC103856933, LOC103856996, LOC103857025, LOC103857027, LOC103857028, LOC103857058, LOC103857087, LOC103857129,
LOC103857132, LOC103857139, LOC103857140, LOC103857258, LOC103857264, LOC103857266, LOC103857297, LOC103857299, LOC103857320, LOC103857325, LOC103857343, LOC103857349, LOC103857384, LOC103857391, LOC103857412, LOC103857426, LOC103857443, LOC103857466, LOC103857474, LOC103857507, LOC103857519, LOC103857620, LOC103857633, LOC103857676, LOC103857678,
LOC103857708, LOC103857763, LOC103857772, LOC103857774, LOC103857786, LOC103857807, LOC103857839, LOC103857877, LOC103857903, LOC103857958, LOC103857965, LOC103857967, LOC103857970, LOC103858019, LOC103858020, LOC103858152, LOC103858158, LOC103858197, LOC103858198, LOC103858228, LOC103858235, LOC103858262, LOC103858263, LOC103858275, LOC103858289,
LOC103858293, LOC103858311, LOC103858312, LOC103858366, LOC103858372, LOC103858445, LOC103858496, LOC103858523, LOC103858527, LOC103858532, LOC103858596, LOC103858617, LOC103858619, LOC103858663, LOC103858671, LOC103858708, LOC103858716, LOC103858772, LOC103858782, LOC103858817, LOC103858833, LOC103858855, LOC103858893, LOC103858895, LOC103858903,
LOC103858930, LOC103858965, LOC103858967, LOC103858999, LOC103859015, LOC103859021, LOC103859041, LOC103859095, LOC103859098, LOC103859105, LOC103859107, LOC103859116, LOC103859136, LOC103859153, LOC103859177, LOC103859202, LOC103859237, LOC103859279, LOC103859342, LOC103859344, LOC103859395, LOC103859407, LOC103859420, LOC103859432, LOC103859471,
LOC103859555, LOC103859556, LOC103859623, LOC103859634, LOC103859643, LOC103859648, LOC103859650, LOC103859653, LOC103859691, LOC103859762, LOC103859803, LOC103859813, LOC103859874, LOC103859885, LOC103859901, LOC103859908, LOC103859920, LOC103859946, LOC103859977, LOC103859978, LOC103860015, LOC103860098, LOC103860206, LOC103860279, LOC103860307,
LOC103860322, LOC103860326, LOC103860343, LOC103860344, LOC103860363, LOC103860382, LOC103860396, LOC103860427, LOC103860428, LOC103860439, LOC103860461, LOC103860467, LOC103860519, LOC103860527, LOC103860533, LOC103860538, LOC103860552, LOC103860570, LOC103860591, LOC103860624, LOC103860666, LOC103860676, LOC103860714, LOC103860715, LOC103860744,
LOC103860802, LOC103860832, LOC103860851, LOC103860860, LOC103860914, LOC103860916, LOC103860924, LOC103860932, LOC103860949, LOC103860964, LOC103861003, LOC103861026, LOC103861089, LOC103861197, LOC103861259, LOC103861362, LOC103861364, LOC103861426, LOC103861427, LOC103861459, LOC103861464, LOC103861468, LOC103861482, LOC103861492, LOC103861525,
LOC103861606, LOC103861614, LOC103861615, LOC103861644, LOC103861658, LOC103861664, LOC103861693, LOC103861706, LOC103861739, LOC103861783, LOC103861794, LOC103861821, LOC103861832, LOC103861870, LOC103861895, LOC103861966, LOC103861995, LOC103861998, LOC103862080, LOC103862086, LOC103862104, LOC103862181, LOC103862195, LOC103862209, LOC103862361,
LOC103862413, LOC103862436, LOC103862498, LOC103862567, LOC103862595, LOC103862638, LOC103862676, LOC103862694, LOC103862702, LOC103862726, LOC103862737, LOC103862783, LOC103862802, LOC103862807, LOC103862860, LOC103862889, LOC103862963, LOC103862965, LOC103862994, LOC103863029, LOC103863046, LOC103863071, LOC103863106, LOC103863125, LOC103863141,
LOC103863238, LOC103863239, LOC103863253, LOC103863279, LOC103863287, LOC103863289, LOC103863318, LOC103863340, LOC103863367, LOC103863501, LOC103863533, LOC103863544, LOC103863567, LOC103863669, LOC103863703, LOC103863707, LOC103863738, LOC103863739, LOC103863760, LOC103863769, LOC103863771, LOC103863796, LOC103863798, LOC103863890, LOC103863891,
LOC103863898, LOC103863937, LOC103863952, LOC103864014, LOC103864043, LOC103864057, LOC103864069, LOC103864079, LOC103864098, LOC103864099, LOC103864113, LOC103864134, LOC103864170, LOC103864181, LOC103864315, LOC103864384, LOC103864450, LOC103864460, LOC103864467, LOC103864473, LOC103864474, LOC103864518, LOC103864520, LOC103864556, LOC103864562,
LOC103864565, LOC103864592, LOC103864603, LOC103864632, LOC103864653, LOC103864655, LOC103864667, LOC103864689, LOC103864705, LOC103864746, LOC103864774, LOC103864794, LOC103864833, LOC103864838, LOC103864862, LOC103864868, LOC103864880, LOC103864897, LOC103864902, LOC103864924, LOC103864982, LOC103865016, LOC103865018, LOC103865039, LOC103865133,
LOC103865144, LOC103865147, LOC103865148, LOC103865181, LOC103865191, LOC103865294, LOC103865361, LOC103865365, LOC103865398, LOC103865463, LOC103865488, LOC103865508, LOC103865515, LOC103865638, LOC103865657, LOC103865700, LOC103865705, LOC103865771, LOC103865778, LOC103865799, LOC103865813, LOC103865822, LOC103865922, LOC103865983, LOC103866014,
LOC103866029, LOC103866050, LOC103866059, LOC103866098, LOC103866109, LOC103866172, LOC103866188, LOC103866259, LOC103866271, LOC103866287, LOC103866325, LOC103866392, LOC103866418, LOC103866425, LOC103866433, LOC103866448, LOC103866452, LOC103866462, LOC103866475, LOC103866481, LOC103866624, LOC103866661, LOC103866720, LOC103866757, LOC103866763,
LOC103866790, LOC103866800, LOC103866801, LOC103866805, LOC103866810, LOC103866832, LOC103866835, LOC103866898, LOC103866902, LOC103866913, LOC103867025, LOC103867060, LOC103867064, LOC103867066, LOC103867120, LOC103867206, LOC103867234, LOC103867250, LOC103867319, LOC103867338, LOC103867353, LOC103867358, LOC103867391, LOC103867409, LOC103867441,
LOC103867452, LOC103867472, LOC103867479, LOC103867498, LOC103867509, LOC103867558, LOC103867561, LOC103867588, LOC103867592, LOC103867623, LOC103867631, LOC103867636, LOC103867670, LOC103867686, LOC103867688, LOC103867700, LOC103867708, LOC103867713, LOC103867747, LOC103867776, LOC103867834, LOC103867843, LOC103867852, LOC103867882, LOC103867891,
LOC103867893, LOC103867912, LOC103867947, LOC103868005, LOC103868064, LOC103868145, LOC103868146, LOC103868156, LOC103868204, LOC103868234, LOC103868286, LOC103868288, LOC103868307, LOC103868342, LOC103868346, LOC103868355, LOC103868372, LOC103868439, LOC103868451, LOC103868484, LOC103868525, LOC103868615, LOC103868620, LOC103868630, LOC103868685,
LOC103868690, LOC103868724, LOC103868769, LOC103868772, LOC103868786, LOC103868796, LOC103868842, LOC103868947, LOC103869080, LOC103869158, LOC103869165, LOC103869193, LOC103869200, LOC103869207, LOC103869221, LOC103869302, LOC103869312, LOC103869313, LOC103869315, LOC103869316, LOC103869333, LOC103869364, LOC103869367, LOC103869376, LOC103869405,
LOC103869442, LOC103869449, LOC103869465, LOC103869467, LOC103869475, LOC103869529, LOC103869564, LOC103869614, LOC103869665, LOC103869683, LOC103869726, LOC103869731, LOC103869746, LOC103869751, LOC103869762, LOC103869795, LOC103869822, LOC103869873, LOC103869892, LOC103869909, LOC103869921, LOC103869947, LOC103869962, LOC103869982, LOC103869986,
LOC103869993, LOC103869997, LOC103870029, LOC103870080, LOC103870082, LOC103870087, LOC103870088, LOC103870104, LOC103870106, LOC103870115, LOC103870122, LOC103870125, LOC103870142, LOC103870172, LOC103870174, LOC103870189, LOC103870275, LOC103870295, LOC103870330, LOC103870341, LOC103870347, LOC103870382, LOC103870401, LOC103870429, LOC103870440,
LOC103870456, LOC103870476, LOC103870480, LOC103870484, LOC103870504, LOC103870514, LOC103870594, LOC103870607, LOC103870664, LOC103870712, LOC103870713, LOC103870756, LOC103870819, LOC103870870, LOC103870876, LOC103870902, LOC103870909, LOC103870957, LOC103870963, LOC103871016, LOC103871021, LOC103871025, LOC103871048, LOC103871055, LOC103871067,
LOC103871216, LOC103871227, LOC103871247, LOC103871279, LOC103871290, LOC103871320, LOC103871344, LOC103871387, LOC103871429, LOC103871430, LOC103871449, LOC103871463, LOC103871474, LOC103871492, LOC103871549, LOC103871551, LOC103871580, LOC103871597, LOC103871604, LOC103871647, LOC103871657, LOC103871679, LOC103871701, LOC103871718, LOC103871729,
LOC103871759, LOC103871775, LOC103871814, LOC103871837, LOC103871849, LOC103871893, LOC103871902, LOC103871936, LOC103871954, LOC103872026, LOC103872040, LOC103872054, LOC103872113, LOC103872154, LOC103872157, LOC103872163, LOC103872193, LOC103872243, LOC103872245, LOC103872249, LOC103872260, LOC103872275, LOC103872296, LOC103872316, LOC103872317,
LOC103872318, LOC103872320, LOC103872352, LOC103872353, LOC103872354, LOC103872460, LOC103872463, LOC103872477, LOC103872485, LOC103872492, LOC103872510, LOC103872541, LOC103872545, LOC103872562, LOC103872584, LOC103872640, LOC103872665, LOC103872699, LOC103872711, LOC103872715, LOC103872738, LOC103872746, LOC103872773, LOC103872782, LOC103872803,
LOC103872804, LOC103872806, LOC103872818, LOC103872831, LOC103872840, LOC103872874, LOC103872879, LOC103872942, LOC103873075, LOC103873091, LOC103873124, LOC103873130, LOC103873238, LOC103873253, LOC103873291, LOC103873303, LOC103873375, LOC103873490, LOC103873550, LOC103873583, LOC103873627, LOC103873681, LOC103873708, LOC103873729, LOC103873732,
LOC103873781, LOC103873784, LOC103873812, LOC103873877, LOC103873892, LOC103873932, LOC103873936, LOC103873944, LOC103873971, LOC103873976, LOC103874076, LOC103874099, LOC103874102, LOC103874103, LOC103874127, LOC103874180, LOC103874219, LOC103874243, LOC103874313, LOC103874314, LOC103874366, LOC103874374, LOC103874376, LOC103874397, LOC103874422,
LOC103874467, LOC103874490, LOC103874503, LOC103874571, LOC103874599, LOC103874613, LOC103874646, LOC103874689, LOC103874734, LOC103874752, LOC103874777, LOC103874783, LOC103874844, LOC103874853, LOC103874854, LOC103874864, LOC103874866, LOC103874893, LOC103874908, LOC103874909, LOC103874930, LOC103874973, LOC103874997, LOC103875052, LOC103875055,
LOC103875069, LOC103875078, LOC103875113, LOC103875153, LOC103875154, LOC103875167, LOC103875189, LOC103875236, LOC103875255, LOC103875262, LOC103875263, LOC103875269, LOC103875279, LOC103875350, LOC103875353, LOC103875415, LOC103875416, LOC103875434, LOC103875460, MIR5713, MIR5717, TRNAA-CGC, TRNAA-UGC, TRNAC-GCA, TRNAD-GUC,
TRNAE-CUC, TRNAG-UCC, TRNAK-CUU, TRNAK-UUU, TRNAL-CAA, TRNAL-UAG, TRNAM-CAU, TRNAP-CGG, TRNAP-UGG, TRNAQ-UUG, TRNAS-AGA, TRNAS-CGA, TRNAS-GCU, TRNAT-CGU, TRNAV-AAC, TRNAV-CAC

Regulon: LOC103870275 targets
